IMP biosynthesis via de novo pathway in Piloderma croceum F 1598

Class: Purine metabolism. Proteins placed by automatic annotation (unreviewed entries).

Sub-pathway: N(1)-(5-phospho-D-ribosyl)glycinamide from 5-phospho-alpha-D-ribose 1-diphosphate
Step 1 of 2: amidophosphoribosyltransferase (EC 2.4.2.14). Genes: PILCRDRAFT_98118 (A0A0C3B0A2)
  5-phospho-beta-D-ribosylamine + L-glutamate + diphosphate = 5-phospho-alpha-D-ribose 1-diphosphate + L-glutamine + H2O [RHEA:14905]

Sub-pathway: N(2)-formyl-N(1)-(5-phospho-D-ribosyl)glycinamide from N(1)-(5-phospho-D-ribosyl)glycinamide (10-formyl THF route)
Step 1 of 1: phosphoribosylglycinamide formyltransferase 1 (EC 2.1.2.2). Genes: PILCRDRAFT_71515 (A0A0C3BWL4)
  N(1)-(5-phospho-beta-D-ribosyl)glycinamide + (6R)-10-formyltetrahydrofolate = N(2)-formyl-N(1)-(5-phospho-beta-D-ribosyl)glycinamide + (6S)-5,6,7,8-tetrahydrofolate + H(+) [RHEA:15053]

Sub-pathway: 5-amino-1-(5-phospho-D-ribosyl)imidazole from N(2)-formyl-N(1)-(5-phospho-D-ribosyl)glycinamide
Step 1 of 2: phosphoribosylformylglycinamidine synthase (EC 6.3.5.3). Genes: PILCRDRAFT_826988 (A0A0C3F786)
  N(2)-formyl-N(1)-(5-phospho-beta-D-ribosyl)glycinamide + L-glutamine + ATP + H2O = 2-formamido-N(1)-(5-O-phospho-beta-D-ribosyl)acetamidine + L-glutamate + ADP + phosphate + H(+) [RHEA:17129]
Step 2 of 2: phosphoribosylformylglycinamidine cyclo-ligase (EC 6.3.3.1); phosphoribosylamine--glycine ligase (EC 6.3.4.13). Genes: PILCRDRAFT_85169 (A0A0C3FVP8)
  2-formamido-N(1)-(5-O-phospho-beta-D-ribosyl)acetamidine + ATP = 5-amino-1-(5-phospho-beta-D-ribosyl)imidazole + ADP + phosphate + H(+) [RHEA:23032]
  5-phospho-beta-D-ribosylamine + glycine + ATP = N(1)-(5-phospho-beta-D-ribosyl)glycinamide + ADP + phosphate + H(+) [RHEA:17453]

Sub-pathway: 5-amino-1-(5-phospho-D-ribosyl)imidazole-4-carboxylate from 5-amino-1-(5-phospho-D-ribosyl)imidazole (carboxylase route)
Step 1 of 1: phosphoribosylaminoimidazole carboxylase (EC 4.1.1.21). Genes: PILCRDRAFT_823467 (A0A0C3BQF2)
  5-amino-1-(5-phospho-D-ribosyl)imidazole-4-carboxylate + H(+) = 5-amino-1-(5-phospho-beta-D-ribosyl)imidazole + CO2 [RHEA:10792]

Sub-pathway: 5-amino-1-(5-phospho-D-ribosyl)imidazole-4-carboxamide from 5-amino-1-(5-phospho-D-ribosyl)imidazole-4-carboxylate
Step 2 of 2: adenylosuccinate lyase (EC 4.3.2.2). Genes: PILCRDRAFT_95010 (A0A0C3CJJ0)
  (2S)-2-[5-amino-1-(5-phospho-beta-D-ribosyl)imidazole-4-carboxamido]succinate = 5-amino-1-(5-phospho-beta-D-ribosyl)imidazole-4-carboxamide + fumarate [RHEA:23920]
  N(6)-(1,2-dicarboxyethyl)-AMP = fumarate + AMP [RHEA:16853]

Not placed at a step:
Other members. Genes: PILCRDRAFT_814063 (A0A0C3FUT6), PILCRDRAFT_814157 (A0A0C3FV16)
